Pathway: Exopolysaccharide biosynthesis - Escherichia sp. E4742
KEGG pathway esz00543
Organism: Escherichia sp. E4742 (Prokaryotes > Bacteria > Enterobacteria > Escherichia)
Genes are placed on KEGG's reference pathway by orthology. The organism may not use every step.
Class: Metabolism > Glycan biosynthesis and metabolism

Extracellular polysaccharides or exopolysaccharides (EPS) are diverse macromolecules synthesized by microorganisms and secreted into the surrounding environment. Major parts of biofilms for bacterial communities are formed by exopolysaccharides, such as colonic acid, alginate, Psl polysaccharide, poly-N-acetyl-glucosamine and vibrio polysaccharide. Other examples of EPSs include amylovoran and stewartan in plant-pathogenic bacteria, as well as industrially used xanthan.

Genes:
wcaJ (FEM44_00090): undecaprenyl-phosphate glucose phosphotransferase [K03606; EC 2.7.8.31]
wcaI (FEM44_00105): colanic acid biosynthesis glycosyltransferase WcaI [K03208]
wcaF (FEM44_00125): colanic acid biosynthesis acetyltransferase WcaF [K03818; EC 2.3.1.-]
wcaE (FEM44_00130): colanic acid biosynthesis glycosyltransferase WcaE [K13683; EC 2.4.-.-]
wcaC (FEM44_00140): colanic acid biosynthesis glycosyltransferase WcaC [K13684; EC 2.4.-.-]
wcaB (FEM44_00145): colanic acid biosynthesis acetyltransferase WcaB [K03819; EC 2.3.1.-]
wcaA (FEM44_00150): colanic acid biosynthesis glycosyltransferase WcaA [K25875]
wcaL (FEM44_00075): colanic acid biosynthesis glycosyltransferase WcaL [K16703; EC 2.4.-.-]
wcaK (FEM44_00080): colanic acid biosynthesis pyruvyl transferase WcaK [K16710]
wecA (FEM44_09755): UDP-N-acetylglucosamine--undecaprenyl-phosphate N-acetylglucosaminephosphotransferase [K02851; EC 2.7.8.33, 2.7.8.35]
rffM (FEM44_09710): lipopolysaccharide N-acetylmannosaminouronosyltransferase [K02852; EC 2.4.1.180]
rffT (FEM44_09720): TDP-N-acetylfucosamine:lipid II N-acetylfucosaminyltransferase [K12582; EC 2.4.1.325]
cysE (FEM44_11015): serine O-acetyltransferase [K00640; EC 2.3.1.30]
